Organism: Eragrostis curvula
Source: MapMan bin assignment (PLAZA 5.0)

Genes assigned to this bin (6):
EJB05_07096, EJB05_04724, EJB05_18667, EJB05_34267, EJB05_34284, EJB05_02188

MapMan bin: Solute transport > primary active transport > P-type ATPase superfamily > P2 family > P2A-type calcium cation-transporting ATPase (ECA)
Identifier: 24.1.2.2.1
Parent bin: Solute transport > primary active transport > P-type ATPase superfamily > P2 family
